# DNA damage response > base excision repair (BER) > apurinic/apyrimidinic (AP) endonuclease activities > AP-endonuclease (APE2)

Organism: Fragaria vesca
Source: MapMan bin assignment (PLAZA 5.0)

Genes assigned to this bin (1):
- FvH4_1g11761

Identifier: 14.5.10.2
Parent bin: DNA damage response > base excision repair (BER) > apurinic/apyrimidinic (AP) endonuclease activities
